One subsystem of EMBL GEMs Leisingera daeponensis DSM 23529, a genome-scale metabolic model of Leisingera daeponensis DSM 23529: 5 reactions.
The model file names no subsystems; reactions are grouped by the subsystem or pathway that their identifiers have in BiGG, VMH, KEGG or MetaCyc, so a group may be only a fragment of its pathway.

reaction | equation | compartment | EC | gene rule | PMID
Fatty acid oxidation (tetradecanoate) | ATP + 7 CoA + 6 FAD + 6 H2O + 6 NAD+ + Tetradecanoate (n-C14:0) -> 7 Acetyl-CoA + AMP + 6 FADH2 + 6 H+ + 6 NADH + Diphosphate | cytosol | - | - | -
Fatty acid oxidation (n-C16:0) | ATP + 8 CoA + 7 FAD + 7 H2O + Hexadecanoate (n-C16:0) + 7 NAD+ -> 8 Acetyl-CoA + AMP + 7 FADH2 + 7 H+ + 7 NADH + Diphosphate | cytosol | - | - | -
PLIPA1E180 | H2O + Phosphatidylethanolamine (dioctadecanoyl, n-C18:0) -> 2-Acyl-sn-glycero-3-phosphoethanolamine (n-C18:0) + H+ + Octadecanoate (n-C18:0) | cytosol | 3.1.1.32 | - | -
Fatty acid oxidation (octadecanoate) | ATP + 9 CoA + 8 FAD + 8 H2O + 8 NAD+ + Octadecanoate (n-C18:0) -> 9 Acetyl-CoA + AMP + 8 FADH2 + 8 H+ + 8 NADH + Diphosphate | cytosol | - | - | -
FAS200 | 3 H+ + Malonyl-CoA + 2 NADPH + Octadecanoate (n-C18:0) -> CO2 + CoA + H2O + 2 NADP+ + Arachidic acid | cytosol | - | - | -

Subsystem: Fatty Acid Metabolism